Organism: Methylophaga lonarensis MPL. Proteins placed by automatic annotation (unreviewed entries).

Sub-pathway: (R)-pantoate from 3-methyl-2-oxobutanoate
Step 1 of 2: 3-methyl-2-oxobutanoate hydroxymethyltransferase (EC 2.1.2.11). Genes: panB (MPL1_04080, M7P289)
  (6R)-5,10-methylene-5,6,7,8-tetrahydrofolate + 3-methyl-2-oxobutanoate + H2O = 2-dehydropantoate + (6S)-5,6,7,8-tetrahydrofolate [RHEA:11824]

Sub-pathway: beta-alanine from L-aspartate
Step 1 of 1: aspartate 1-decarboxylase (EC 4.1.1.11). Genes: panD (MPL1_11278, M7NTZ4)
  L-aspartate + H(+) = beta-alanine + CO2 [RHEA:19497]

Sub-pathway: (R)-pantothenate from (R)-pantoate and beta-alanine
Step 1 of 1: pantoate--beta-alanine ligase (AMP-forming) (EC 6.3.2.1). Genes: panC (MPL1_11273, M7NYB6), panC (MPL1_04075, M7P273)
  (R)-pantoate + beta-alanine + ATP = (R)-pantothenate + AMP + diphosphate + H(+) [RHEA:10912]

Pathway: (R)-pantothenate biosynthesis (cofactor biosynthesis) in Methylophaga lonarensis MPL.
